Organism: Micromonas commoda
Source: MapMan bin assignment (PLAZA 5.0)

Genes assigned to this bin (16):
MCO03G222, MCO03G291, MCO03G432, MCO03G492, MCO04G310, MCO05G455, MCO07G063, MCO07G175, MCO07G348, MCO07G536, MCO08G140, MCO09G388, MCO10G280, MCO11G022, MCO11G926, MCO16G369

MapMan bin: Enzyme classification > EC_1 oxidoreductases > EC_1.1 oxidoreductase acting on CH-OH group of donor
Identifier: 50.1.1
Parent bin: Enzyme classification > EC_1 oxidoreductases
